A KEGG organism pathway
Organism: Morococcus cerebrosus (Prokaryotes > Bacteria > Betaproteobacteria > Morococcus)
Derived from the reference map by orthology, which does not show that the pathway is active here.

## Reaction sequence 1
1. D-Glucose 1-phosphate => dTDP-glucose. dTTP + D-Glucose 1-phosphate <=> Diphosphate + dTDP-glucose (R02328, EC 2.7.7.24). Catalysed by glucose-1-phosphate thymidylyltransferase: rfbA (MON37_09880).
2. dTDP-glucose => dTDP-4-oxo-6-deoxy-D-glucose. dTDP-glucose <=> dTDP-4-oxo-6-deoxy-D-glucose + H2O (R06513, EC 4.2.1.46). Catalysed by dTDP-glucose 4,6-dehydratase: rffG (MON37_09870).
3. dTDP-4-oxo-6-deoxy-D-glucose <=> dTDP-4-dehydro-beta-L-rhamnose (R06514, EC 5.1.3.13). Catalysed by dTDP-4-dehydrorhamnose 3,5-epimerase: rfbC (MON37_02770).
4. dTDP-4-dehydro-beta-L-rhamnose => dTDP-L-rhamnose. dTDP-L-rhamnose + NADP+ <=> dTDP-4-dehydro-beta-L-rhamnose + NADPH + H+ (R02777, EC 1.1.1.133). Catalysed by dTDP-4-dehydrorhamnose reductase: rfbD (MON37_04280).

This pathway is Polyketide sugar unit biosynthesis - Morococcus cerebrosus.
KEGG pathway mcer00523
Class: Metabolism > Metabolism of terpenoids and polyketides

## Modules complete in this genome
* dTDP-L-Rha biosynthesis, Glc-1P => dTDP-L-Rha (M00793)
